Organism: Phyllostachys edulis
Source: MapMan bin assignment (PLAZA 5.0)

Genes assigned to this bin (2):
- PH02Gene29626
- PH02Gene45377

MapMan bin: Chromatin organisation > post-translational histone modification > histone lysine methylation > class-I histone methyltransferase activities > PRC2 histone methylation complex > associated protein factors > histone H3 demethylase (ICU11/CP)
Identifier: 12.3.3.2.1.2.7
Parent bin: Chromatin organisation > post-translational histone modification > histone lysine methylation > class-I histone methyltransferase activities > PRC2 histone methylation complex > associated protein factors
